A KEGG organism pathway
Organism: Carettochelys insculpta (pitted-shelled turtle) (Eukaryotes > Animals > Reptiles > Testudines)
Derived from the reference map by orthology, which does not show that the pathway is active here.
Only part of this genome's gene assignments is listed here.

Interactions and regulation (reference wiring, genes placed by orthology)
  Key: -> activation, -| inhibition, => induced expression, =| repressed expression, --- binding, -+- dissociation, ..> indirect effect, -/- lost interaction, ... state change.
  DNASE2/DNASE2B -| DNA (indirect effect)
  DNA -> CGAS; DDX41
  DNA -> RIGI (indirect effect)
  CGAS => Cyclic GMP-AMP
  SAMHD1 -| DNA (indirect effect)
  ADAR -| DNA (indirect effect)
  ZDHHC1/142008718 [ZDHHC1_11] -> TBK1; IKBKE
  IKBKE --- IRF7; IRF3
  IRF3 => 142013060 [IFNA] group (142013060 [IFNA], 142013063 [IFNA], 142013064 [IFNA], 142013065 [IFNA])
  IRF7 => 142013060 [IFNA] group
  TBK1 --- IRF3; IRF7
  NFKB1/RELA => IL6
  RIPK3 -> MLKL
  142009539 [RIPK1] -> IKBKG/IKBKB/142015986 [IKBKA] (phosphorylation)
  IKBKG/IKBKB/142015986 [IKBKA] phosphorylates NFKBIB/NFKBIA
  NFKBIB/NFKBIA -+- NFKB1/RELA
  NFKB1/RELA => 142023073 [CCL5]
  142014808 [NLRP3]/142014811 [NLRP3] -> the complex of RIPK3 + 142009539 [RIPK1] + FADD + 142015183 [PYCARD] + 142023131 [CASP1] + CASP8
  CASP8 -> CASP3/142015567 [CASP7]/142015568 [CASP7]
  CASP3/142015567 [CASP7]/142015568 [CASP7] -> GSDME
  142023131 [CASP1] -> IL18

Genes
  DNASE2 (142003226): (RefSeq) deoxyribonuclease-2-alpha [K01158; EC 3.1.22.1]
  DNASE2B (142017769): (RefSeq) deoxyribonuclease-2-beta [K01158; EC 3.1.22.1]
  142023131: caspase-1-like [K01370; EC 3.4.22.36]
  CASP3 (142012536): (RefSeq) caspase-3 [K02187; EC 3.4.22.56]
  FADD (142015428): FAS-associated death domain protein [K02373]
  NFKB1 (142012757): nuclear factor NF-kappa-B p105 subunit [K02580]
  NFKBIB (142025188): NF-kappa-B inhibitor beta [K02581]
  142009539: receptor-interacting serine\/threonine-protein kinase 1-like isoform X1 [K02861; EC 2.7.11.1]
  POLR2L (142014769): DNA-directed RNA polymerases I, II, and III subunit RPABC5 [K03007]
  POLR2K (142009194): DNA-directed RNA polymerases I, II, and III subunit RPABC4 [K03009]
  POLR2E (142002311): DNA-directed RNA polymerases I, II, and III subunit RPABC1 [K03013]
  POLR2F (142007287): DNA-directed RNA polymerases I, II, and III subunit RPABC2 [K03014]
  POLR2H (142018342): DNA-directed RNA polymerases I, II, and III subunit RPABC3 [K03016]
  POLR3A (142016017): (RefSeq) DNA-directed RNA polymerase III subunit RPC1 isoform X1 [K03018; EC 2.7.7.6]
  POLR3K (142021521): DNA-directed RNA polymerase III subunit RPC11 [K03019]
  POLR1D (142020156): DNA-directed RNA polymerases I and III subunit RPAC2 [K03020]
  POLR3B (142020295): (RefSeq) DNA-directed RNA polymerase III subunit RPC2 isoform X1 [K03021; EC 2.7.7.6]
  POLR3H (142021341): DNA-directed RNA polymerase III subunit RPC8 [K03022]
  POLR3GL (142003607): DNA-directed RNA polymerase III subunit RPC7 [K03024]
  POLR3G (142013655): DNA-directed RNA polymerase III subunit RPC7 [K03024]
  POLR3F (142010177): DNA-directed RNA polymerase III subunit RPC6 [K03025]
  POLR3D (142004329): DNA-directed RNA polymerase III subunit RPC4 [K03026]
  POLR1C (142010997): DNA-directed RNA polymerases I and III subunit RPAC1 [K03027]
  142015567: caspase-7-like [K04397; EC 3.4.22.60]
  142015568: LOW QUALITY PROTEIN: caspase-7-like [K04397; EC 3.4.22.60]
  CASP8 (142016660): (RefSeq) caspase-8 isoform X1 [K04398; EC 3.4.22.61]
  142015986: inhibitor of nuclear factor kappa-B kinase subunit alpha-like isoform X1 [K04467; EC 2.7.11.10]
  NFKBIA (142014371): NF-kappa-B inhibitor alpha [K04734]
  RELA (142019277): transcription factor p65 [K04735]
  IL6 (142008851): interleukin 6 [K05405]
  TBK1 (142023064): (RefSeq) serine\/threonine-protein kinase TBK1 [K05410; EC 2.7.11.10]
  IRF3 (142024271): interferon regulatory factor 3 [K05411]
  142013060: interferon beta-like [K05414]
  142013063: interferon beta-like [K05414]
  142013064: interferon beta-like [K05414]
  142013065: interferon beta-like [K05414]
  IL18 (142001645): interleukin 18 [K05482]
  IKBKB (142004250): (RefSeq) inhibitor of nuclear factor kappa-B kinase subunit beta isoform X1 [K07209; EC 2.7.11.10]
  IKBKG (142024527): inhibitor of nuclear factor kappa-B kinase subunit gamma [K07210]
  IKBKE (142001781): (RefSeq) inhibitor of nuclear factor kappa-B kinase subunit epsilon isoform X1 [K07211; EC 2.7.11.10]
  RIPK3 (142004739): (RefSeq) receptor-interacting serine\/threonine-protein kinase 3 isoform X1 [K08847; EC 2.7.11.1]
  MLKL (142020682): (RefSeq) mixed lineage kinase domain-like protein [K08849; EC 2.7.11.1]
  IRF7 (142014782): interferon regulatory factor 7 [K09447]
  142023073: C-C motif chemokine 5 [K12499]
  RIGI (142013385): (RefSeq) antiviral innate immune response receptor RIG-I isoform X1 [K12646; EC 5.6.2.6]
  142015183: apoptosis-associated speck-like protein containing a CARD [K12799]
  142014808: NACHT, LRR and PYD domains-containing protein 3-like [K12800]
  142014811: NACHT, LRR and PYD domains-containing protein 3-like isoform X1 [K12800]
  ADAR (142003758): (RefSeq) double-stranded RNA-specific adenosine deaminase [K12968; EC 3.5.4.37]
  DDX41 (142021171): (RefSeq) putative ATP-dependent RNA helicase DDX41 [K13116; EC 5.6.2.7]
  POLR3E (142021480): DNA-directed RNA polymerase III subunit RPC5 [K14721]
  G3BP1 (142021237): (RefSeq) ras GTPase-activating protein-binding protein 1 isoform X1 [K17265; EC 5.6.2.5, 5.6.2.3]
  CGAS (142010713): (RefSeq) cyclic GMP-AMP synthase [K17834; EC 2.7.7.86]
  142008718: palmitoyltransferase ZDHHC11-like isoform X1 [K20027; EC 2.3.1.225]
  ZDHHC1 (142020635): (RefSeq) palmitoyltransferase ZDHHC1 isoform X1 [K20027; EC 2.3.1.225]
  GSDME (142008843): gasdermin-E [K22146]
  SAMHD1 (142022149): deoxynucleoside triphosphate triphosphohydrolase SAMHD1 [K22544; EC 3.1.5.-]

This pathway is Cytosolic DNA-sensing pathway - Carettochelys insculpta (pitted-shelled turtle).
KEGG pathway ciz04623
Class: Organismal Systems > Immune system

Specific families of pattern recognition receptors are responsible for detecting foreign DNA from invading microbes or host cells and generating innate immune responses. DAI is the first identified sensor of cytosolic DNA which activates the IRF and NF-{kappa}B transcription factors, leading to production of type I interferon and other cytokines. The second type of cytoplasmic DNA sensor is AIM2. Upon sensing DNA, AIM2 triggers the assembly of the inflammasome, culminating in interleukin maturation. In addition to these receptors, there is a mechanism to sense foreign DNA, with the host RNA polymerase III converting the DNA into RNA for recognition by the RNA sensor RIG-I. These pathways provide various means to alert the cell.
